Pathway: Arrhythmogenic right ventricular cardiomyopathy - Phyllostomus hastatus (greater spear-nosed bat)
KEGG pathway phas05412
Organism: Phyllostomus hastatus (greater spear-nosed bat) (Eukaryotes > Animals > Mammals > Chiroptera)
Projected from a reference pathway through KEGG orthologs, so not all of it need apply to this organism.
Class: Human Diseases > Cardiovascular disease

Interactions and regulation (reference wiring, genes placed by orthology):
  LAMA2/LAMA1 binds DAG1.
  DAG1 binds DAG1.
  SSPN binds the complex of SGCD + SGCG/SGCZ + SGCB + SGCA/SGCE.
  The complex of SGCD + SGCG/SGCZ + SGCB + SGCA/SGCE binds DAG1.
  DMD binds DAG1.
  CAV3 binds NOS1.
  NOS1 binds the complex of SNTA1/SNTB2/SNTB1 + DTNA + DMD.
  Calcium cation activates RYR2.
  CDH2 binds CDH2.
  CTNNB1 activates TCF7 group (TCF7, TCF7L1, TCF7L2, LEF1).
  JUP activates TCF7 group.
  123826144 [DSC2] has lost its interaction with 123826144 [DSC2].
  DSG2 has lost its interaction with DSG2.
  123826144 [DSC2] has lost its interaction with DSG2.
  GJA1 binds GJA1.
  DSG2 has lost its interaction with 123826144 [DSC2].

Genes:
  CTNNB1 (123830473): catenin beta-1 [K02105]
  TCF7 (123811661): transcription factor 7 isoform X1 [K02620]
  TCF7L1 (123811980): transcription factor 7-like 1 [K04490]
  TCF7L2 (123828741): transcription factor 7-like 2 isoform X1 [K04491]
  LEF1 (123806910): lymphoid enhancer-binding factor 1 isoform X1 [K04492]
  CACNA1C (123813423): voltage-dependent L-type calcium channel subunit alpha-1C [K04850]
  CACNA1D (123814577): voltage-dependent L-type calcium channel subunit alpha-1D isoform X1 [K04851]
  CACNA1F (123832713): voltage-dependent L-type calcium channel subunit alpha-1F [K04853]
  CACNA1S (123832334): voltage-dependent L-type calcium channel subunit alpha-1S isoform X1 [K04857]
  CACNA2D1 (123811367): voltage-dependent calcium channel subunit alpha-2/delta-1 isoform X1 [K04858]
  CACNA2D2 (123830783): voltage-dependent calcium channel subunit alpha-2/delta-2 isoform X1 [K04859]
  CACNA2D3 (123814505): voltage-dependent calcium channel subunit alpha-2/delta-3 isoform X1 [K04860]
  CACNA2D4 (123813532): voltage-dependent calcium channel subunit alpha-2/delta-4 isoform X1 [K04861]
  CACNB1 (123817470): voltage-dependent L-type calcium channel subunit beta-1 isoform X1 [K04862]
  CACNB2 (123831013): voltage-dependent L-type calcium channel subunit beta-2 isoform X1 [K04863]
  CACNB3 (123812925): voltage-dependent L-type calcium channel subunit beta-3 isoform X1 [K04864]
  CACNB4 (123807622): voltage-dependent L-type calcium channel subunit beta-4 isoform X1 [K04865]
  CACNG1 (123817430): voltage-dependent calcium channel gamma-1 subunit [K04866]
  CACNG2 (123816191): voltage-dependent calcium channel gamma-2 subunit [K04867]
  CACNG3 (123825593): voltage-dependent calcium channel gamma-3 subunit [K04868]
  CACNG4 (123816659): voltage-dependent calcium channel gamma-4 subunit [K04869]
  CACNG5 (123817318): voltage-dependent calcium channel gamma-5 subunit [K04870]
  CACNG6 (123824143): voltage-dependent calcium channel gamma-6 subunit [K04871]
  CACNG7 (123824144): voltage-dependent calcium channel gamma-7 subunit isoform X1 [K04872]
  CACNG8 (123824150): voltage-dependent calcium channel gamma-8 subunit [K04873]
  RYR2 (123832904): ryanodine receptor 2 isoform X1 [K04962]
  LAMA2 (123821337): laminin subunit alpha-2 isoform X1 [K05637]
  LAMA1 (123826329): laminin subunit alpha-1 [K05637]
  CTNNA1 (123806628): catenin alpha-1 [K05691]
  CTNNA2 (123811533): catenin alpha-2 isoform X1 [K05691]
  CTNNA3 (123820859): catenin alpha-3 isoform X1 [K05691]
  ACTB (123807437): actin, cytoplasmic 1 [K05692]
  ACTG1 (123816905): actin, cytoplasmic 2 [K05692]
  ITGB1 (123806803): integrin beta-1 isoform X1 [K05719]
  SLC8A3 (123808746): sodium/calcium exchanger 3 isoform X1 [K05849]
  SLC8A1 (123811770): sodium/calcium exchanger 1 isoform X1 [K05849]
  SLC8A2 (123823061): sodium/calcium exchanger 2 [K05849]
  ATP2A3 (123809456): sarcoplasmic/endoplasmic reticulum calcium ATPase 3 isoform X1 [K05853; EC 7.2.2.10]
  ATP2A2 (123822544): sarcoplasmic/endoplasmic reticulum calcium ATPase 2 isoform X1 [K05853; EC 7.2.2.10]
  ATP2A1 (123825463): sarcoplasmic/endoplasmic reticulum calcium ATPase 1 isoform X1 [K05853; EC 7.2.2.10]
  DAG1 (123830421): dystroglycan 1 [K06265]
  ITGA2B (123817155): integrin alpha-IIb [K06476]
  ITGA1 (123819526): integrin alpha-1 [K06480]
  ITGA2 (123819523): integrin alpha-2 [K06481]
  ITGA3 (123816998): integrin alpha-3 [K06482]
  ITGA4 (123820586): integrin alpha-4 [K06483]
  ITGA5 (123812834): integrin alpha-5 [K06484]
  ITGA6 (123824106): integrin alpha-6 isoform X1 [K06485]
  ITGAV (123820205): integrin alpha-V isoform X1 [K06487]
  ITGB3 (123817163): integrin beta-3 [K06493]
  ITGB4 (123816849): integrin beta-4 isoform X1 [K06525]
  ITGA7 (123812759): integrin alpha-7 isoform X1 [K06583]
  ITGA8 (123831184): integrin alpha-8 [K06584]
  ITGA9 (123830492): integrin alpha-9 [K06585]
  ITGA10 (123804746): integrin alpha-10 isoform X1 [K06586]
  ITGA11 (123808275): integrin alpha-11 [K06587]
  ITGB5 (123827040): integrin beta-5 [K06588]
  ITGB6 (123828273): integrin beta-6 isoform X1 [K06589]
  ITGB7 (123812639): integrin beta-7 isoform X1 [K06590]
  ITGB8 (123811434): integrin beta-8 isoform X1 [K06591]
  CDH2 (123825989): cadherin-2 isoform X1 [K06736]
  GJA1 (123822010): gap junction alpha-1 protein [K07372]
  DSG2 (123826169): desmoglein-2 isoform X1 [K07597]
  123826144: desmocollin-2-like isoform X1 [K07601]
  DES (123828276): desmin [K07610]
  JUP (123817475): junction plakoglobin [K10056]
  DMD (123829987): dystrophin isoform X1 [K10366]
  DSP (123820813): desmoplakin isoform X1 [K10381]
  SGCD (123807165): delta-sarcoglycan [K12563]
  SGCG (123818936): gamma-sarcoglycan [K12564]
  SGCA (123817119): alpha-sarcoglycan [K12565]
  SGCB (123815877): beta-sarcoglycan [K12566]
  EMD (123823101): emerin [K12569]
  LMNA (123804648): lamin [K12641]
  PKP2 (123812811): plakophilin 2 [K12642]
  CAV3 (123814508): caveolin-3 [K12959]
  NOS1 (123820989): nitric oxide synthase, brain [K13240; EC 1.14.13.39]
  ACTN3 (123829455): alpha-actinin-3 isoform X1 [K21073]
  ACTN2 (123832704): alpha-actinin-2 [K21073]
  SSPN (123812939): sarcospan [K22194]
  SNTA1 (123815307): alpha-syntrophin [K24063]
  SNTB2 (123805765): beta-syntrophin [K24064]
  SNTB1 (123833186): beta-syntrophin [K24064]
  DTNA (123825952): dystrobrevin alpha [K26998]
  SGCE (123811512): epsilon-sarcoglycan [K27061]
  SGCZ (123807559): zeta-sarcoglycan [K27062]
